Methane metabolism in Olsenella sp. Marseille-P2300 (metagenomic species pangenome msp_0873)
Subsystem of Gut microbiome atlas model msp_0873, a genome-scale metabolic model of Olsenella sp. Marseille-P2300 (metagenomic species pangenome msp_0873). It holds 7 reactions.
The model file names no subsystems; reactions are grouped by the subsystem or pathway that their identifiers have in BiGG, VMH, KEGG or MetaCyc, so a group may be only a fragment of its pathway.

- H2O + Formylmethanofuran <-> Formate + Methanofuran in the cytosol. rxn07849 (EC 1.2.99.5), no gene assigned.
- NADP + Formate -> NADPH + CO2 in the cytosol. Formate:NADP+ oxidoreductase (EC 1.2.1.43), no gene assigned.
- H2O + Acetyl-CoA + 2-Oxoadipate -> CoA + H+ + (R)-(homo)2citrate in the cytosol. rxn11858 (EC 4.1.3.-), no gene assigned.
- H2O + Acetyl-CoA + 2-Oxopimelate -> CoA + H+ + (R)-(homo)3citrate in the cytosol. rxn11859 (EC 4.1.3.-), no gene assigned.
- ATP + D-fructose-6-phosphate -> ADP + D-fructose-1,6-bisphosphate in the cytosol. ATP:D-fructose-6-phosphate 1-phosphotransferase (EC 2.7.1.11), no gene assigned.
- H2O + D-fructose-1,6-bisphosphate -> Phosphate + H+ + D-fructose-6-phosphate in the cytosol. D-Fructose-1,6-bisphosphate 1-phosphohydrolase (EC 3.1.3.11), no gene assigned.
- D-fructose-1,6-bisphosphate <-> Glycerone-phosphate + Glyceraldehyde3-phosphate in the cytosol. D-Fructose-1,6-bisphosphate D-glyceraldehyde-3-phosphate-lyase (EC 4.1.2.13), no gene assigned.